Organism: Sclerotinia sclerotiorum 1980 UF-70. Proteins placed by automatic annotation (unreviewed entries).

Member: triose-phosphate isomerase (EC 5.3.1.1). Genes: SS1G_11433 (A7F1G3)
  D-glyceraldehyde 3-phosphate = dihydroxyacetone phosphate [RHEA:18585]
Member: phosphoenolpyruvate carboxykinase (ATP) (EC 4.1.1.49). Genes: SS1G_02281 (A7EAE9)
  oxaloacetate + ATP = phosphoenolpyruvate + ADP + CO2 [RHEA:18617]
Member: pyruvate carboxylase (EC 6.4.1.1). Genes: SS1G_12839 (A7F5G1)
  hydrogencarbonate + pyruvate + ATP = oxaloacetate + ADP + phosphate + H(+) [RHEA:20844]

Pathway: gluconeogenesis (carbohydrate biosynthesis) in Sclerotinia sclerotiorum 1980 UF-70.
